Organism: Dethiobacter alkaliphilus AHT 1. Proteins placed by automatic annotation (unreviewed entries).

Sub-pathway: L-methionine from S-methyl-5-thio-alpha-D-ribose 1-phosphate
Step 1 of 6: S-methyl-5-thioribose-1-phosphate isomerase (EC 5.3.1.23). Genes: mtnA (DealDRAFT_2056, C0GHU7)
  5-(methylsulfanyl)-alpha-D-ribose 1-phosphate = 5-(methylsulfanyl)-D-ribulose 1-phosphate [RHEA:19989]

Pathway: L-methionine biosynthesis via salvage pathway (amino-acid biosynthesis) in Dethiobacter alkaliphilus AHT 1.
